Glycosphingolipid biosynthesis-ganglio series in Seriola dumerili
Subsystem of 41447 (GEMsforTrophicLevels), a genome-scale metabolic model of Seriola dumerili. It holds 36 reactions and 32 genes.

reaction | equation | compartment | EC | gene rule | PMID
HMR_0815: (N-Acetylneuraminyl)-Galactosylglucosylceramide N-Acetylgalactosaminyltransferase | LacCer pool + UDP-N-acetyl-D-galactosamine → GA2 + H+ + UDP | cytosol | 2.4.1.92 | b4galnt1b or b4galnt1a | -
HMR_0816: Ganglioside Galactosyltransferase | GA2 + UDP-galactose → GA1 + H+ + UDP | cytosol | 2.4.1.62 | b3galt4 | -
HMR_0817: Beta-Galactoside Alpha-2, 3-Sialyltransferase | CMP-N-acetylneuraminate + GA1 → CMP + GM1b + H+ | cytosol | 2.4.99.4 | LOC111233201 or LOC111233170 or LOC111233169 or st3gal4 or st3gal2 | -
HMR_0822: HMR 0822 | CMP-N-acetylneuraminate + GM1b → CMP + GD1c + H+ | cytosol | 2.4.99.- | st8sia5 | -
HMR_0823: HMR 0823 | CMP-N-acetylneuraminate + GM1b → CMP + GD1a + H+ | cytosol | 2.4.99.-, 2.4.99.7 | st6galnac5b or st6galnac3 or st6galnac5a or st6galnac4 or st6galnac6 | -
HMR_0838 | GD1a + H2O → GM1 + N-acetylneuraminate | cytosol | 3.2.1.18 | LOC111234404 or neu4 or neu1 or LOC111237692 or LOC111237693 | -
HMR_0830: Beta-Galactosidase | GM1 + H2O → galactose + GM2 | cytosol | 3.2.1.23 | (ENSSDUG00000002497 or LOC111218818 or LOC111218819) and glb1 and glb1l | -
HMR_0828: Beta-N-Acetylhexosaminidase | GM2 + H2O → GM3 + N-acetylgalactosamine | cytosol | 3.2.1.52 | hexa or hexd or hexb | -
HMR_0825: Exo-Alpha-Sialidase | GM3 + H2O → LacCer pool + N-acetylneuraminate | cytosol | 3.2.1.18 | LOC111234404 or neu4 or neu1 or LOC111237692 or LOC111237693 | -
HMR_0824: Lactosylceramide Alpha-2, 3-Sialyltransferase | CMP-N-acetylneuraminate + LacCer pool → CMP + GM3 + H+ | cytosol | 2.4.99.9 | st3gal5 | -
HMR_0827: (N-Acetylneuraminyl)-Galactosylglucosylceramide N-Acetylgalactosaminyltransferase | GM3 + UDP-N-acetyl-D-galactosamine → GM2 + H+ + UDP | cytosol | 2.4.1.92 | b4galnt1b or b4galnt1a | -
HMR_0829: Ganglioside Galactosyltransferase | GM2 + UDP-galactose → GM1 + H+ + UDP | cytosol | 2.4.1.62 | b3galt4 | -
HMR_0837: Beta-Galactoside Alpha-2, 3-Sialyltransferase | CMP-N-acetylneuraminate + GM1 → CMP + GD1a + H+ | cytosol | 2.4.99.4 | LOC111233201 or LOC111233170 or LOC111233169 or st3gal4 or st3gal2 | -
HMR_0839: HMR 0839 | CMP-N-acetylneuraminate + GD1a → CMP + GT1a + H+ | cytosol | 2.4.99.- | st8sia5 | -
HMR_0854: Alpha-N-Acetylneuraminate Alpha-2, 8-Sialyltransferase | CMP-N-acetylneuraminate + GT1a → CMP + GQ1b + H+ | cytosol | 2.4.99.8 | st8sia1 | -
HMR_0847: Exo-Alpha-Sialidase | GQ1b + H2O → GT1b + N-acetylneuraminate | cytosol | 3.2.1.18 | LOC111234404 or neu4 or neu1 or LOC111237692 or LOC111237693 | -
HMR_0845 | GT1b + H2O → GD1b + N-acetylneuraminate | cytosol | 3.2.1.18 | LOC111234404 or neu4 or neu1 or LOC111237692 or LOC111237693 | -
HMR_0844: Beta-Galactoside Alpha-2, 3-Sialyltransferase | CMP-N-acetylneuraminate + GD1b → CMP + GT1b + H+ | cytosol | 2.4.99.4 | LOC111233201 or LOC111233170 or LOC111233169 or st3gal4 or st3gal2 | -
HMR_0846: HMR 0846 | CMP-N-acetylneuraminate + GT1b → CMP + GQ1b + H+ | cytosol | 2.4.99.- | st8sia5 | -
HMR_0848: HMR 0848 | CMP-N-acetylneuraminate + GT1b → CMP + GQ1balpha + H+ | cytosol | 2.4.99.- | st6galnac6 | -
HMR_0840 | CMP-N-acetylneuraminate + GD1a → CMP + GT1aalpha + H+ | cytosol | 2.4.99.- | st6galnac6 | -
HMR_0853: Alpha-N-Acetylneuraminate Alpha-2, 8-Sialyltransferase | CMP-N-acetylneuraminate + GD1a → CMP + GT1b + H+ | cytosol | 2.4.99.8 | st8sia1 | -
HMR_0852: Alpha-N-Acetylneuraminate Alpha-2, 8-Sialyltransferase | CMP-N-acetylneuraminate + GM1 → CMP + GD1b + H+ | cytosol | 2.4.99.8 | st8sia1 | -
HMR_0850 | GM2 + H2O → GA2 + N-acetylneuraminate | cytosol | 3.2.1.18 | LOC111234404 or neu4 or neu1 or LOC111237692 or LOC111237693 | -
HMR_0821: Beta-N-Acetylhexosaminidase | GA2 + H2O → LacCer pool + N-acetylgalactosamine | cytosol | 3.2.1.52 | hexa or hexd or hexb | -
HMR_0928 | LacCer pool + PAPS ⇌ lactosylceramide sulfate + PAP | cytosol | 2.8.2.11 | LOC111229470 or gal3st1a or gal3st1b | 1330860
HMR_0849: Lactosylceramide Alpha-2, 3-Sialyltransferase | CMP-N-acetylneuraminate + GA2 → CMP + GM2 + H+ | cytosol | 2.4.99.9 | st3gal5 | -
HMR_0851: Alpha-N-Acetylneuraminate Alpha-2, 8-Sialyltransferase | CMP-N-acetylneuraminate + GM2 → CMP + GD2 + H+ | cytosol | 2.4.99.8 | st8sia1 | -
HMR_0843: Ganglioside Galactosyltransferase | GD2 + UDP-galactose → GD1b + H+ + UDP | cytosol | 2.4.1.62 | b3galt4 | -
HMR_0841: Alpha-N-Acetylneuraminate Alpha-2, 8-Sialyltransferase | CMP-N-acetylneuraminate + GM3 → CMP + GD3 + H+ | cytosol | 2.4.99.8 | st8sia1 | -
HMR_0842: (N-Acetylneuraminyl)-Galactosylglucosylceramide N-Acetylgalactosaminyltransferase | GD3 + UDP-N-acetyl-D-galactosamine → GD2 + H+ + UDP | cytosol | 2.4.1.92 | b4galnt1b or b4galnt1a | -
HMR_0855: Alpha-N-Acetylneuraminate Alpha-2, 8-Sialyltransferase | CMP-N-acetylneuraminate + GD3 → CMP + GT3 + H+ | cytosol | 2.4.99.8, 2.4.99.- | st8sia1 or st8sia5 | -
HMR_0856 | GT3 + UDP-N-acetyl-D-galactosamine → GT2 + H+ + UDP | cytosol | 2.4.1.92 | b4galnt1b or b4galnt1a | -
HMR_0857 | GT2 + UDP-galactose → GT1c + H+ + UDP | cytosol | 2.4.1.62 | b3galt4 | -
HMR_0819: Beta-Galactosidase | GA1 + H2O → GA2 + galactose | cytosol | 3.2.1.23 | (ENSSDUG00000002497 or LOC111218818 or LOC111218819) and glb1 and glb1l | -
HMR_0820: Lactosylceramide Alpha-2, 3-Sialyltransferase | CMP-N-acetylneuraminate + GA1 → CMP + GM1 + H+ | cytosol | 2.4.99.9 | st3gal5 | -

Genes: b4galnt1b, b4galnt1a, b3galt4, LOC111233201, LOC111233170, LOC111233169, st3gal4, st3gal2, ENSSDUG00000002497, LOC111218818, LOC111218819, glb1, glb1l, st3gal5, hexa, hexd, hexb, st8sia5, st6galnac5b, st6galnac3, st6galnac5a, st6galnac4, st6galnac6, LOC111234404, neu4, neu1, LOC111237692, LOC111237693, st8sia1, LOC111229470, gal3st1a, gal3st1b